MapMan bin: Protein biosynthesis > aminoacyl-tRNA synthetase activities > phenylalanine-tRNA ligase complex > alpha subunit
Species: Cyanidioschyzon merolae
Database: MapMan bin assignment (Mercator4 X4, Ensembl Plants 39)
Identifier: 17.2.16.1
Parent bin: Protein biosynthesis > aminoacyl-tRNA synthetase activities > phenylalanine-tRNA ligase complex

Genes assigned to this bin (1):
- CYME_CMI295C (phenylalanine--tRNA ligase alpha subunit)
